Solyc02g068200.1 targets
Solanum lycopersicum, PlantRegMap

Method: promoter scan with the factor's binding motif, no further support

Genes with the motif in their promoter (814):
CYP97A29, Solyc01g111820.2, Solyc12g017760.1, Solyc10g078680.1, Solyc01g008750.1, Solyc11g020430.1, hsp100/ClpB, Solyc04g081570.2, Solyc08g061720.1, Solyc09g059510.2, Solyc11g063690.1, Solyc09g061790.1, Solyc07g015890.1, Solyc09g064710.1, Solyc06g060350.2, Solyc02g070540.2, Solyc03g116220.1, Solyc10g074660.1, Solyc03g093850.1, Solyc01g013990.1, Solyc02g014610.1, Solyc06g005290.2, Solyc01g105440.1, Solyc00g022110.2, Solyc01g074050.1,
Solyc03g005050.2, Solyc03g114450.2, Solyc06g076970.2, Solyc01g057970.1, Solyc12g070270.1, Solyc01g095570.2, Solyc09g060110.2, Solyc11g042580.1, Solyc11g069610.1, Solyc04g014250.2, Solyc10g054890.1, Solyc08g083260.2, ST4.1, MED20, Solyc03g119980.2, Solyc09g082540.2, Solyc06g009990.1, Solyc11g011160.1, Solyc03g082340.1, NAM1, Solyc00g104740.1, CYP94A25, Solyc10g045010.1, Solyc05g005210.2, Solyc07g054010.1,
Solyc08g065510.1, Solyc00g095450.1, Solyc04g049890.2, PSY2, Solyc09g038190.1, Solyc12g049450.1, exp18, Solyc01g096220.2, Solyc01g103450.2, Solyc11g010170.1, FKBP62a, Solyc06g009110.2, Solyc05g016220.1, Solyc09g011010.2, Solyc09g042650.1, Solyc03g114260.1, Solyc12g094650.1, Solyc07g032500.1, Solyc04g055210.2, Solyc01g067780.1, Solyc00g041200.1, Solyc02g080820.2, IAA4, Solyc02g030250.2, Solyc06g050470.1,
Solyc06g071480.2, Solyc11g044300.1, Solyc02g071870.2, GLO2, Solyc04g039680.1, Solyc02g089630.2, Solyc03g111100.1, Solyc10g017750.1, Solyc03g007650.1, Solyc07g051900.1, FKBP72, Solyc01g107910.2, Solyc04g057860.1, Solyc01g016530.1, Solyc03g122250.2, Solyc03g116080.1, Solyc01g005760.2, EXPA3, Solyc02g067250.1, Solyc07g066680.1, Solyc03g083800.1, Solyc04g007110.2, Solyc11g066490.1, Solyc09g097870.2, Solyc03g093420.1,
Solyc01g091260.2, Solyc09g065050.1, Solyc08g083140.2, Solyc05g046350.1, Solyc05g015350.2, Solyc04g049430.1, Solyc00g055960.1, Solyc02g079240.1, Solyc03g006780.2, Solyc02g069110.2, Solyc07g066010.2, Solyc08g023540.1, Solyc05g013020.1, Solyc12g099940.1, Solyc12g042260.1, Solyc03g116230.2, Cyp-3, Solyc01g079670.2, Solyc05g009170.1, Solyc02g032950.2, Solyc02g073570.1, Solyc05g051480.2, Solyc01g109430.2, Solyc03g058150.1, Solyc02g093730.2,
Solyc11g027990.1, Solyc01g102370.2, Solyc10g050160.1, Solyc01g111500.2, Solyc05g016260.2, Solyc10g054260.1, Solyc07g066670.2, CIP1, Solyc09g015060.1, Solyc00g028760.1, Solyc06g083820.2, Solyc06g068840.2, Solyc11g012850.1, Solyc02g014620.1, Solyc05g051200.1, Solyc10g046900.1, Solyc07g064250.2, Solyc10g036740.1, Solyc02g067260.1, Solyc10g005080.2, Solyc11g007680.1, Solyc01g009800.1, Solyc11g010430.1, Solyc01g111300.2, Solyc10g051040.1,
Solyc09g018280.1, Solyc00g111270.1, Solyc10g047110.1, Solyc11g005300.1, Solyc12g017280.1, Solyc12g009010.1, Solyc02g070310.2, Solyc01g010420.2, Solyc00g019630.1, Solyc08g079000.2, Solyc06g072050.2, Solyc06g073020.2, Solyc04g039870.1, Solyc07g047610.2, Solyc10g080720.1, Solyc07g052460.2, Solyc11g043070.1, Solyc04g078520.2, Solyc08g061690.1, Solyc12g032910.1, Solyc12g009380.1, Solyc01g094600.2, Solyc05g040100.2, Solyc06g008220.2, Solyc06g034190.1,
Solyc05g051970.2, Solyc11g040390.1, Solyc07g049450.2, Solyc07g042500.2, Solyc06g075960.1, Solyc01g067290.2, Solyc07g053400.1, Solyc07g064280.2, Solyc02g080880.2, Solyc06g074650.2, MYB, Solyc01g015120.1, Solyc03g111560.2, Solyc02g086260.1, Solyc08g061710.1, Solyc11g008910.1, Solyc04g051790.1, Solyc05g051890.1, Solyc11g061870.1, Solyc02g071040.2, Solyc07g041210.2, Solyc07g043170.2, Solyc04g015310.1, PIP2-4, Solyc09g056450.2,
Solyc05g054480.2, Solyc05g009650.2, Solyc11g030680.1, Solyc10g080320.1, Solyc02g081030.2, TCP19, Solyc03g007500.2, Solyc08g007090.1, Solyc01g067810.1, Solyc11g039410.1, Solyc01g007220.2, Solyc11g072730.1, Solyc01g110500.2, Solyc09g059760.1, Solyc12g049610.1, Solyc03g046480.1, UBC3, Solyc01g008200.2, Solyc01g008010.2, Solyc03g098730.1, Solyc00g012640.1, Solyc03g044490.1, F3'H, Solyc02g010600.1, Solyc02g076690.2,
Solyc01g009710.1, Solyc10g050220.1, BCCP1, Solyc05g026580.1, Solyc01g110130.2, Solyc09g065420.2, Solyc04g079190.2, Solyc03g114990.2, Solyc01g104170.2, Solyc10g007670.2, Solyc02g090340.2, Solyc05g009300.1, Solyc06g008920.2, Solyc05g054600.2, Solyc04g079930.2, Solyc09g008550.2, Solyc11g061780.1, Solyc02g063360.2, Solyc01g110790.2, Solyc11g061890.1, TRM19, Solyc11g040350.1, Solyc12g006720.1, Solyc12g006320.1, Solyc01g016580.1,
Solyc02g083890.2, Solyc08g008340.2, Solyc03g118810.1, Solyc11g030560.1, Solyc01g094540.2, Solyc02g032250.1, Solyc12g021240.1, Solyc04g063390.2, Solyc01g010190.2, Solyc03g118730.1, Solyc11g064880.1, Solyc05g015910.1, Solyc11g063470.1, Solyc01g095560.2, Solyc04g054500.2, Solyc02g014450.1, Solyc12g008640.1, Solyc12g056610.1, Solyc10g008470.2, Solyc03g031810.2, Solyc00g007990.1, Solyc10g086340.1, Solyc08g047890.1, hb-1, Solyc10g018400.1,
Solyc10g050830.1, Solyc05g052930.2, Solyc03g058850.1, Solyc04g054360.1, Solyc06g064440.2, Solyc03g096460.2, Solyc02g087400.1, Solyc11g007670.1, Solyc10g047080.1, Solyc09g005680.1, Solyc09g047880.1, Solyc02g032110.1, Solyc04g045480.2, kdsA, Solyc07g054610.2, Solyc01g110710.2, Solyc03g097230.1, Solyc12g033120.1, Solyc05g007730.2, Solyc07g009300.1, Solyc12g062260.1, Solyc12g049300.1, Solyc06g076960.1, Solyc02g005360.1, Solyc02g083960.2,
Solyc05g006610.2, Solyc12g013580.1, Solyc02g065380.2, Solyc07g039290.1, Solyc09g057750.1, Solyc07g061840.1, Solyc04g054940.1, Solyc03g096940.2, Solyc07g066470.2, Solyc02g014600.1, Solyc12g006830.1, Solyc03g093580.1, Solyc06g007160.2, Solyc03g006820.2, Solyc10g008560.2, Solyc08g061730.1, Solyc06g007660.1, Solyc01g106000.2, Solyc12g088650.1, Solyc01g099510.2, Solyc06g083150.2, Solyc12g096840.1, Solyc01g087680.2, Solyc08g016770.2, Solyc03g096320.1,
Solyc08g036550.1, Solyc09g010140.1, Solyc10g028540.1, Solyc12g036330.1, Solyc05g018750.2, Solyc01g049890.2, Solyc08g062570.1, Solyc01g102290.2, Solyc08g067370.1, Solyc02g014690.1, Solyc08g061230.2, Solyc11g019890.1, Solyc02g091670.1, Solyc03g123460.2, Solyc08g066420.1, Solyc04g015360.2, Solyc09g061590.1, PCL1, Solyc02g081200.1, Solyc01g099400.2, Solyc01g086770.1, Solyc08g081150.2, Solyc11g017470.1, Solyc03g119320.1, Solyc01g110720.2,
Solyc10g084550.1, Solyc12g009230.1, Solyc02g036310.2, Solyc03g031500.1, Solyc11g006880.1, Solyc01g086700.2, Solyc03g005880.2, Solyc03g115200.2, Solyc03g097830.2, GBSS1, Solyc12g005220.1, Solyc03g096780.1, Solyc06g005090.2, Solyc10g054680.1, Solyc05g007800.2, Solyc07g037920.1, Solyc04g076910.2, Solyc11g044340.1, Solyc12g038110.1, Solyc00g006670.2, Solyc12g096360.1, Solyc05g009310.2, Solyc06g071750.2, Solyc12g096580.1, Solyc07g053450.2,
Solyc03g114250.2, Solyc05g018180.2, Solyc07g006600.1, Solyc02g088380.2, Solyc02g071550.1, Solyc01g108390.2, Solyc02g088900.2, Solyc03g007420.2, Solyc02g091830.2, Solyc10g081860.1, TPS17, Solyc10g019170.1, Solyc08g061770.1, Solyc12g098440.1, Solyc08g076630.1, Solyc11g020520.1, Solyc06g066760.2, Solyc02g063310.2, Solyc10g081230.1, Solyc01g049750.1, Solyc10g084970.1, Solyc00g005110.1, Solyc11g020120.1, Solyc10g039430.1, Solyc04g081030.2,
Solyc02g030340.1, Solyc09g055330.1, Solyc02g084130.2, Solyc03g096750.1, Solyc07g032570.1, Solyc06g034150.2, Solyc05g046310.2, Solyc07g006280.2, Solyc01g098240.1, Solyc08g080000.2, Solyc06g051540.2, Solyc01g081250.2, Solyc02g078760.1, Solyc11g063450.1, ERF3, Solyc08g013950.1, Solyc02g069570.2, Solyc04g024660.1, Solyc04g039710.1, Solyc03g120810.2, Solyc05g018640.2, Solyc09g098100.2, ALMT5, Solyc03g008010.2, Solyc02g065280.2,
Solyc01g059820.1, Solyc05g045980.1, Solyc05g008470.1, Solyc12g014480.1, Solyc08g068520.2, Solyc00g014180.1, ASCL, Solyc12g011250.1, Solyc06g069320.2, Solyc02g014380.2, CGS, Solyc10g054730.1, Solyc03g120330.1, Solyc05g050700.1, Solyc09g030400.1, Solyc06g007190.2, Solyc10g012340.1, Solyc02g071710.2, Solyc01g096400.2, Solyc01g066930.1, Solyc10g062010.1, Solyc11g061830.1, Solyc00g313530.1, Solyc01g021660.1, Solyc02g093610.2,
Solyc01g111940.2, Solyc07g055540.2, Solyc01g066250.1, GCH1, Solyc03g025340.1, Solyc07g040740.2, Solyc02g014590.1, Solyc09g056290.1, Solyc03g025670.2, Solyc00g007310.1, Solyc12g088690.1, Solyc12g040720.1, Solyc04g063420.1, Solyc08g075480.2, Solyc03g005960.2, Solyc10g079350.1, Solyc00g006500.1, Solyc12g082790.1, Solyc01g105630.2, Solyc01g073770.2, Solyc08g068950.1, Solyc08g053570.1, Solyc05g025750.2, Solyc00g019610.1, MBP10,
Solyc08g029040.1, Solyc01g098480.1, Solyc12g010840.1, Solyc02g084990.2, Solyc08g048400.2, Solyc01g079210.2, Solyc07g063600.2, PSK3, Solyc12g027790.1, Solyc04g054390.1, Solyc02g079390.2, Solyc00g036750.1, Solyc01g010060.2, Solyc12g098110.1, Solyc01g107590.2, Solyc05g017810.1, Solyc09g014830.1, Solyc04g077110.2, Solyc03g082940.2, Solyc02g033100.1, Solyc12g027620.1, Solyc12g062730.1, TBG4, Solyc05g052420.1, Solyc12g011240.1,
Solyc04g051340.2, Solyc01g015160.1, Solyc09g074860.2, Solyc02g023990.2, SlCKX7, Solyc02g083460.2, Solyc02g083130.2, Solyc11g061850.1, Solyc02g092330.2, Solyc08g041950.1, Solyc03g121670.2, Solyc05g054970.2, Solyc00g021650.1, Solyc05g016310.1, Solyc06g066140.1, Solyc09g075830.2, Solyc06g030560.1, Solyc04g076820.1, Solyc02g092750.2, Lyk9, Solyc09g065630.2, Solyc10g047950.1, Solyc03g007480.2, Solyc00g160780.2, Solyc02g084760.2,
Solyc06g051410.2, Solyc01g094740.1, Solyc02g063120.1, Solyc07g064030.2, Solyc05g016460.1, Solyc03g118240.2, Solyc12g062570.1, Solyc03g044990.1, Solyc00g118690.1, Solyc07g052320.2, Solyc06g048950.2, Solyc00g025520.1, VPE4, Solyc00g093310.1, Solyc03g094000.2, Solyc05g051470.1, Solyc10g039330.1, Solyc01g107100.2, Solyc06g050390.1, Solyc05g056120.2, Solyc01g087860.2, Solyc07g041630.1, Solyc01g006370.2, Solyc06g069440.2, Solyc05g052630.2,
Solyc06g076240.1, Solyc03g112230.2, Solyc10g038130.1, Solyc03g043630.1, Solyc02g078160.2, Solyc11g066060.1, Solyc08g069190.1, Solyc01g100170.2, Solyc09g061230.2, Solyc03g115280.1, Solyc01g006250.1, Solyc08g077420.2, Solyc04g007510.2, Solyc05g009330.2, ABCB21, AP2e, Solyc12g011220.1, Solyc00g006170.1, Solyc06g068000.1, Solyc05g025940.1, Solyc00g052940.2, Solyc04g024610.1, Solyc05g007860.1, Solyc10g011740.2, Solyc10g049650.1,
Solyc12g011260.1, Solyc05g016100.1, Solyc04g008230.2, Solyc04g014400.2, Solyc09g031880.1, MAF1, Solyc05g012460.2, Solyc11g063500.1, Solyc11g030700.1, Solyc12g006160.1, Solyc11g022470.1, Solyc04g058180.2, Solyc06g036000.2, Solyc06g074200.2, Solyc08g076450.2, Solyc08g061050.1, Solyc01g020190.2, Solyc03g122020.2, Solyc09g098160.2, Solyc11g028340.1, Solyc11g061820.1, Solyc07g063380.1, Solyc01g010230.2, Solyc02g070530.2, Solyc02g063110.1,
Solyc07g049720.2, Solyc01g080760.2, Solyc06g008210.2, Solyc04g080560.2, Solyc08g065860.2, SlCYP82U1, Solyc03g124000.1, Solyc03g098200.2, Solyc08g068330.2, Solyc12g094430.1, Solyc05g005960.2, Solyc04g039620.2, Solyc12g056390.1, Solyc00g007610.1, Solyc02g050190.1, Solyc04g058080.2, Solyc05g018560.1, Solyc02g082740.1, Solyc03g115680.2, Solyc01g100620.1, Solyc07g016210.1, Solyc06g076120.2, Solyc05g045890.1, Solyc09g014220.2, Solyc04g072660.2,
Solyc05g014500.1, Solyc12g049040.1, Solyc01g017050.1, Solyc11g061860.1, Solyc07g042490.1, Solyc01g110880.1, Solyc00g268310.1, Solyc01g094250.2, Solyc03g078080.2, Solyc08g028730.1, Solyc11g063740.1, Solyc01g099330.2, Solyc09g014760.2, Solyc03g013340.2, Solyc00g303630.1, Solyc05g007490.2, Solyc03g078380.1, Solyc03g098240.2, Solyc08g015890.1, Solyc05g006400.2, Solyc09g059300.1, Solyc11g040370.1, Solyc04g049060.1, Solyc03g007660.2, Solyc03g078610.2,
Solyc01g099710.2, Solyc09g030430.1, Solyc01g005690.2, Solyc02g091360.1, Solyc02g069270.2, Solyc04g052960.1, Solyc05g018130.2, Solyc10g050860.1, Solyc08g077340.2, Solyc12g088270.1, Solyc11g071820.1, Solyc06g050760.1, Solyc06g005620.2, Solyc12g041970.1, Solyc10g008690.1, Solyc03g113980.2, Solyc04g016290.2, Solyc00g028560.1, Solyc11g061880.1, Solyc02g086830.2, Solyc03g006260.2, Solyc03g005120.2, Solyc07g025150.1, Solyc01g008370.2, Solyc02g082940.2,
Solyc02g071540.1, Solyc05g054130.2, Solyc12g027470.1, EREB, Solyc11g065010.1, Solyc12g082760.1, GolS2, Solyc05g025610.1, Solyc01g065860.1, Solyc09g007380.2, Solyc10g038100.1, Solyc01g108030.2, Solyc06g074660.1, Solyc11g042460.1, Solyc10g012170.2, Solyc01g107880.2, Solyc03g051600.1, Solyc08g021790.1, Solyc12g099640.1, Solyc01g103030.2, Solyc11g020390.1, Solyc03g115210.2, GA2ox3, Solyc12g009690.1, Solyc10g055380.1,
Solyc11g071520.1, Solyc08g006240.1, Solyc08g066070.1, Solyc03g062790.2, Solyc04g083010.2, Solyc05g016390.2, Solyc11g044500.1, Solyc12g095810.1, Solyc12g015700.1, Solyc04g081550.2, Solyc11g018480.1, Solyc11g013010.1, Solyc01g009320.1, Solyc03g005380.2, Solyc04g072930.1, Solyc10g005800.2, Solyc01g095070.2, Solyc01g105230.2, RPL3, GH3-4, Solyc10g005510.2, Solyc06g062680.1, Solyc06g053980.2, Solyc08g081460.1, Solyc01g099090.2,
Solyc00g008580.1, Solyc02g014680.1, Solyc11g020700.1, Solyc02g061970.1, Solyc01g060440.1, Solyc06g065130.1, Solyc04g079680.2, Solyc05g016650.1, Solyc12g036580.1, Solyc11g056370.1, Solyc02g014510.1, Solyc08g075640.2, Solyc01g097560.1, Solyc00g006520.1, Solyc04g049620.2, Solyc02g082400.2, Solyc11g013660.1, Solyc01g088130.2, GH3-3, Solyc08g074530.1, Solyc06g007200.2, Solyc11g044210.1, Solyc03g025820.1, Solyc11g008850.1, Solyc02g064540.1,
Solyc08g078620.1, ERF-H8, Solyc01g088100.2, Solyc10g051080.1, Solyc12g006230.1, Solyc06g084300.1, Solyc02g014180.1, Solyc10g076770.1, Solyc01g111520.2, Solyc10g054220.1, Solyc08g069180.2, Solyc02g086140.1, Solyc06g049040.2, Solyc09g072630.2, Solyc02g078130.2, Solyc11g073130.1, Solyc02g092090.1, Solyc12g009330.1, Solyc04g055160.2, Solyc08g076710.2, Solyc04g071780.2, Solyc00g019620.1, Solyc11g010330.1, Solyc07g022900.2, Solyc08g013670.2,
Solyc00g008140.1, Solyc06g068880.2, Solyc03g097670.2, Solyc07g054540.2, Solyc11g028200.1, Solyc04g078030.2, Solyc00g006530.1, Solyc09g064860.2, Solyc07g039300.1, Solyc01g020580.1, Solyc11g019870.1, Solyc07g041670.1, Solyc11g071800.1, Solyc01g094890.2, Solyc03g082980.2, Solyc05g016640.1, Solyc10g008850.1, Solyc12g006080.1, ERF-C10, Solyc09g059460.2, Solyc03g070410.1, PIP1-7, Solyc02g066920.2, Solyc06g074170.2, Solyc07g043230.2,
Solyc12g088600.1, TBG2, Solyc07g039280.1, Solyc10g047780.1, Solyc01g056490.1, Solyc08g006820.2, Solyc00g085370.1, Solyc06g050870.2, Solyc10g036650.1, Cab-1A, Solyc10g076460.1, Solyc07g008760.2, Solyc00g104730.1, Solyc06g005120.1
